Phosphatidylglycerol biosynthesis in Oncorhynchus tshawytscha

Class: Phospholipid metabolism. Proteins placed by automatic annotation (unreviewed entries).

Sub-pathway: phosphatidylglycerol from CDP-diacylglycerol
Step 1 of 2: CDP-diacylglycerol--glycerol-3-phosphate 1-phosphatidyltransferase (EC 2.7.8.5). Genes: PGS1 (A0A8C8G6C9)
  a CDP-1,2-diacyl-sn-glycerol + sn-glycerol 3-phosphate = a 1,2-diacyl-sn-glycero-3-phospho-(1'-sn-glycero-3'-phosphate) + CMP + H(+) [RHEA:12593]
